Organism: Beta vulgaris
Source: MapMan bin assignment (PLAZA 5.0)

Genes assigned to this bin (2):
- EL10Ac8g19161
- EL10Ac8g18365

MapMan bin: Cell cycle organisation > cytokinesis > phragmoplast disassembly > NACK-PQR signalling pathway > MAPK-kinase (NQK/ANQ)
Identifier: 13.4.4.1.3
Parent bin: Cell cycle organisation > cytokinesis > phragmoplast disassembly > NACK-PQR signalling pathway
